Iron metabolism disorders
Organism: Gallus gallus. WikiPathways WP5172.
This pathway was inferred from Homo sapiens pathway WP5172.gpml (WP5172_r140355) with a 85.0% conversion rate.
Classified as: hemochromatosis type 1; iron metabolism disease; aceruloplasminemia; inherited metabolic disorder; hemochromatosis type 3; hemochromatosis type 2B; atransferrinemia; hemochromatosis type 2A; iron uptake pathway; inborn error of metal metabolism pathway; mitochondrial complex III deficiency; pulmonary hemosiderosis; immunodeficiency 46; hemochromatosis type 5; regulatory pathway; hemochromatosis type 4; neurodegeneration with brain iron accumulation; inborn error of metabolism pathway; altered iron homeostasis pathway; native cell; hypochromic microcytic anemia; GRACILE syndrome; hyperferritinemia-cataract syndrome; iron homeostasis pathway; hemosiderosis; neurodegeneration with brain iron accumulation 3; enterocyte

This pathway was inspired by Figure 40.1 of Chapter 40 (ed. 4) of the book of Blau (ISBN 3642403360 (978-3642403361)).

Intestinal iron is reduced by an cytochrome b reductase 1 (CYBRD1) and transported into intestinal cells by the divalent metal transporter SLC11A2 (or DMT1). Inside cells, iron is stored as ferritin (FT). On the basolateral side, iron leaves the epithelium via a basolateral transporter, SLC40A1 (or IREG1), followed by oxidation through the action of hephaestin (Heph), a membrane-bound ceruloplasmin-like multicopper ferroxidase. Iron-loaded transferrin (Fe2-Tf) binds to the transferrin receptor (TfRC) on the surface of cells. The receptor-transferrin complex, localized in clathrin-coated pits (TTTT), is invaginated and forms endosomes. These specialized endosomes acquire a low internal pH due to the action of a proton pump (not shown). This leads to the dissociation of the iron from transferrin. Iron can be converted into its ferrous form by the metalloreductase STEAP3 and then leave the endosomes via SLC11A2. Apo-transferrin and transferrin receptors recycle to the plasma membrane for reuse. This iron uptake mechanism is found in most cell types, including enterocyte precursor cells. Excess iron can leave at least some cell types via SLC40A1 and can be converted to its ferric form by ceruloplasmin (CP), a non-membrane multicopper ferroxidase. Hereditary hemochromatosis results from mutations in HFE. HFE forms a heterodimer with β2-microglobulin, and some mutations that lead to hemochromatosis interrupt this interaction and thus lead to excess iron accumulation. Defects in a second transferrin receptor, TfR2, have recently been implicated in type 3 hemochromatosis. Hepcidin (HAMP) modulates cellular iron export through ferroportin (SLC40A1) by internalizing it into vesicles when the iron concentration is high. HFE, TfR2 and HJV are Hepcidin regulators which are mutated in hereditary hemochromatosis.

Steps of the pathway (the order is not curated; it follows the arrows of the diagram):
1. Fe³⁺ => Fe²⁺ (catalysed by CYBRD1; Rhea 30404)
2. Fe²⁺ -> Fe²⁺ [intestinal epithelial cell] (catalysed by SLC11A2; linked disease: Anemia, hypochromic microcytic, with iron overload 1; Rhea 29581)
3. Fe²⁺ [intestinal epithelial cell] => Fe³⁺ [intestinal epithelial cell] (catalysed by FTH1 [intestinal epithelial cell]; linked disease: Hemochromatosis type 5; Rhea 11149)
4. Fe²⁺ [intestinal epithelial cell] -> Fe²⁺ [intestinal epithelial cell]
5. Fe³⁺ [intestinal epithelial cell] => Fe²⁺ [intestinal epithelial cell] (Rhea 11150)
6. Fe²⁺ [intestinal epithelial cell] -> Fe²⁺ (catalysed by SLC40A1 [intestinal epithelial cell]; linked disease: Hemochromatosis type 4; Rhea 28487)
7. Fe²⁺ => Fe³⁺ (catalysed by HEPH [intestinal epithelial cell]; Rhea 11149)
8. FTL [intestinal epithelial cell] -> Hyperferritinemia -cataract syndrome (dashed line)
9. FTL [intestinal epithelial cell] -> L-ferritin deficiency (dashed line)
10. FTL [intestinal epithelial cell] -> Neurodegeneration with brain iron accumulation 3 (dashed line)
11. SLC40A1 [intestinal epithelial cell] -> SLC40A1 [vesicle] (catalysed by HAMP; linked disease: Hereditary hemochromatosis (type 2b))
12. TF binds TF:2xFe³⁺ complex (bound by Fe³⁺; linked disease: Atransferrinemia; Reactome R-HSA-917888.2)
13. TF:2xFe³⁺ complex binds TF:TFRC:2xFe³⁺ complex (bound by TFRC; Reactome R-HSA-917987.1)
14. TF:TFRC:2xFe³⁺ complex -> TF:2xFe³⁺ complex (linked disease: Immunodeficiency 46; Reactome R-HSA-917807.2)
15. TF:2xFe³⁺ complex modifies TF:TFRC complex (catalysed by Low pH [endosome]; this step modifies Fe³⁺ [endosome]; this step modifies Fe³⁺ [endosome]; Reactome R-HSA-917835.1)
16. TF:TFRC complex modifies TFRC (this step modifies TF)
17. HFE is required for HAMP (linked disease: Hereditary hemochromatosis (type 1))
18. TFR2 is required for HAMP (linked disease: Hereditary hemochromatosis (type 3))
19. HJV [most cell types, including enterocyte precursor cells] is required for HAMP (linked disease: Hereditary hemochromatosis (type 2a))
20. ? -> Neonatal hemochromatosis (dashed line)
21. Fe³⁺ [endosome] => Fe²⁺ [endosome] (catalysed by STEAP3 [endosome]; linked disease: Anemia, hypochromic microcytic, with iron overload 2; Reactome R-HSA-917811.1)
22. Fe²⁺ [endosome] -> Fe²⁺ [most cell types, including enterocyte precursor cells] (catalysed by SLC11A2 [endosome])
23. Fe²⁺ [most cell types, including enterocyte precursor cells] -> Fe²⁺ (catalysed by SLC40A1 [most cell types, including enterocyte precursor cells]; Rhea 28487)
24. Fe²⁺ => Fe³⁺ (catalysed by CP; linked disease: Hereditary hypoceruloplasminemia, Cerebellar ataxia, Systemic hemosiderosis, due to aceruloplasminemia; Rhea 11149)
25. ? -> Pulmonary hemosiderosis (dashed line)
26. BCS1L -> GRACILE syndrome (dashed line)
27. BCS1L -> [Mitochondrial complex III assembly]
28. UQCRFS1 -> [Mitochondrial complex III assembly]
29. UQCRFS1 -> Mitochondrial complex III deficiency, nuclear type 10 (dashed line)
30. (R)-pantothenate => (R)-4'- phosphopantothenate + Neurodegeneration with brain iron accumulation 1 (catalysed by PANK2; Rhea 16374; Phosphorylation; PMID 22221393)
31. (R)-4'- phosphopantothenate -> [Neurodegeneration with brain iron accumulation (NBIA)]

Also drawn, without a connecting line: TFRC [endosome]

Gene products (14): STEAP3, CP, FTL, HJV, SLC11A2, TF, TFRC, SLC40A1, HEPH, CYBRD1, FTH1, BCS1L, PANK2, UQCRFS1

Small molecules: Fe³⁺, Fe²⁺, (R)-4'- phosphopantothenate, (R)-pantothenate

Linked pathways: Mitochondrial complex III assembly; Neurodegeneration with brain iron accumulation (NBIA)
Diagram labels: Legend; Disease; Pathway; Metabolite; Intestine; Complex; Gene; Transferrin bound to 2 ferrous cation (Fe²⁺); Iron transport; Apical side; Storage; Vesicle; Transferrin bound to 2 ferric cation (Fe³⁺); Intestinal epithelial cell; Conversion; Blood; Necessary stimulation; Internalization of membrane-bound receptor; Basal side; Catalysis; Connection to disease; Translocation; Dissociation; Iron metabolism disorders outside of this pathway:; Associated with hepatic iron accumulation due to liver fibrosis; Endosome; Most cell types, including enterocyte precursor cells; Associated with hemosiderin accumulation in macrophages due to repeated bleeding in alveoli; Mutation results in deficiency of mitochondrial complex III important in the respiratory chain; Reduces CoA and 4′-phosphopantetheine levels
Notes on components:
- FTL: Ferritin light chain
- SLC11A2: This is called "DMT1" in the book but it is actually SLC11A2 (ENSG00000110911, coding for P49281) as mentioned in the article.
- TFRC: This is named "transferrin receptor (TfR)" in the book or TFR1 but the gene name for this protein is TFRC (ENSG00000072274, P02786).
- SLC40A1: This is called IREG1 the book but it is actually called SLC40A1 (Q9NP59) as mentioned in the article. It is also called FPN1 (ferroportin 1).
- CYBRD1: This is mentioned in the book as "an unknown ferric reductase (FR) but it is actually cytochrome b reductase 1 (CYBRD1, ENSG00000071967) as mentioned in the articles linked here.
- SLC11A2: This is called DMT1 (or NRAMP2) in the book but the correct name is SLC11A2 (ENSG00000110911).
Literature for components:
- STEAP3: PMID 28303071
- TFR2: PMID 19907144
- CP: PMID 29737252
- HJV: PMID 19907144
- HAMP: PMID 19907144
- HFE: PMID 26456104
- SLC11A2: PMID 15849611
- TFRC: PMID 26642240
- SLC40A1: PMID 28303071
- CYBRD1: PMID 17729393, 28303071
- SLC11A2: PMID 28303071
References:
- Mónica Álvarez-Córdoba et al. (2021) Down regulation of the expression of mitochondrial phosphopantetheinyl-proteins in pantothenate kinase-associated neurodegeneration: pathophysiological consequences and therapeutic perspectives https://pubmed.ncbi.nlm.nih.gov/33952316/. PMID 33952316
- Kilian LaFreniere et al. (2021) Idiopathic Pulmonary Hemosiderosis https://pubmed.ncbi.nlm.nih.gov/32644388/. PMID 32644388
- Wallace DF (2016) The Regulation of Iron Absorption and Homeostasis. Clin Biochem Rev. PMID 28303071
- Gunshin H et al. (2005) Slc11a2 is required for intestinal iron absorption and erythropoiesis but dispensable in placenta and liver. J Clin Invest. PMID 15849611
- Nemeth E et al. (2009) The role of hepcidin in iron metabolism. Acta Haematol. PMID 19907144
- Wang B et al. (2019) Does Ceruloplasmin Defend Against Neurodegenerative Diseases? Curr Neuropharmacol. PMID 29737252
- Jabara HH et al. (2016) A missense mutation in TFRC, encoding transferrin receptor 1, causes combined immunodeficiency. Nat Genet. PMID 26642240
- Barton JC et al. (2015) HFE gene: Structure, function, mutations, and associated iron abnormalities. Gene. PMID 26456104
- Gusic M et al. (2020) Bi-Allelic UQCRFS1 Variants Are Associated with Mitochondrial Complex III Deficiency, Cardiomyopathy, and Alopecia Totalis. Am J Hum Genet. PMID 31883641
- Leoni V et al. (2012) Metabolic consequences of mitochondrial coenzyme A deficiency in patients with PANK2 mutations. Mol Genet Metab. PMID 22221393
- Sharp P et al. (2007) Molecular mechanisms involved in intestinal iron absorption. World J Gastroenterol. PMID 17729393
- Blau N et al. (2014) Physician's Guide to the Diagnosis, Treatment, and Follow-Up of Inherited Metabolic Diseases, Chapter 40 ISBN 978-3-642-40337-8.
- Jose Irimia-Dominguez et al. (2020) Cryo-EM structures and functional characterization of homo- and heteropolymers of human ferritin variants https://pubmed.ncbi.nlm.nih.gov/33244127/. PMID 33244127
- Kourosh Honarmand Ebrahimi et al. (2012) The catalytic center of ferritin regulates iron storage via Fe(II)-Fe(III) displacement https://pubmed.ncbi.nlm.nih.gov/23001032/. PMID 23001032